A pathway in Canis familiaris.

How the pathway is wired (the order is not curated; it follows the arrows of the diagram):
1. LMNA drives transcription or translation of CaaX group (LMNA)
2. CaaX group (LMNA) => CaaX group (LMNA) (catalysed by Farnesyltransferase; this step cleaves aaX)
3. CaaX group (LMNA) => (C, LMNA) (catalysed by ZMPSTE24)
4. (C, LMNA) => (LMNA, C) (catalysed by Isoprenylcysteine carboxyl methyltransferase)
5. (LMNA, C) => LMNA (catalysed by ZMPSTE24; this step cleaves 15 amino acids (C))
6. LMNA -> LMNA [nucleus]
7. Null mutations -| ZMPSTE24
8. LMNA => Restrictive dermopathy (dashed line)
9. LMNA => LMNA
10. CTNNB1 is linked to CTNNB1 (catalysed by GSK3B)
11. CTNNB1 => CTNNB1
12. CTNNB1 => 26S proteasome degradation
13. LMNA stimulates (TLE1, HES1, HES5)
14. LMNA => [Progeria]
15. LMNA stimulates SPP1
16. (TLE1, HES1, HES5) stimulates [Notch signaling]
17. [Wnt signaling] is linked to [Wnt signaling]
18. Impaired expansion / differentiation of WAT => Familial partial lipodystrophy (dashed line)
19. [Wnt signaling] -| (GSK3B, CSNK1A1, CTNNB1, CSNK1A1L, APC, AXIN1) (PMID 23016862)
20. [Wnt signaling] -| CEBPA
21. [Wnt signaling] -| PPARG
22. CEBPA -> PPARG + Adipocyte genes
23. PPARG -> CEBPA (catalysed by (CEBPD, CEBPB))
24. PPARG -| LEF1:TCF7:CTNNB1 complex
25. LEF1:TCF7:CTNNB1 complex => Wnt target genes
26. Wnt target genes -| Adipocyte genes
27. SPP1 stimulates RUNX2
28. SPP1 -| (CEBPD, CEBPB)
29. RUNX2 => High bone turnover
30. Adipogenic stimuli -| [Wnt signaling] (dashed line)
31. Adipogenic stimuli -| Preadipogenic genes (dashed line)
32. Adipogenic stimuli stimulates (CEBPD, CEBPB) (dashed line)
33. SREBF1 => SREBF1
34. [SREBP signaling] => (MIR33B, SREBF1)
35. MIR33B -> MIR33B
36. PPARG drives transcription or translation of PPARG (inhibited by (SREBF1, LMNA))
37. EMD drives transcription or translation of EMD
38. EMD -> CTNNB1:EMD complex
39. AGO2:TARBP2:DICER1:MIR33B complex stimulates CEBPA (this step stimulates (SLC2A4, ADIPOQ, CCND1, CDK6, HMGA2); this step stimulates PPARG; Is down regulated following overexpression of MIR33B; PMID 26830228)
40. WNT10B -| CEBPA
41. WNT10B -| PPARG
42. MIRLET7B stimulates HMGA2

Also drawn, without a connecting line: EMD [nucleus]; TOR1AIP1 [nucleus]; TCF7L2; TCF7L1

Members (34): SLC2A4, ADIPOQ, MIRLET7B, CCND1, PPARG, CEBPD, CEBPB, CEBPA, WNT10B, GSK3B, CSNK1A1, CTNNB1, APC, AXIN1, LEF1, TCF7, TCF7L2, TCF7L1, ZMPSTE24, LMNA, SREBF1, MIR33B, CDK6, AGO2, TARBP2, HMGA2, DICER1, SPP1, RUNX2, TLE1, HES1, HES5, EMD, TOR1AIP1

Compounds: C

This is the pathway: Influence of laminopathies on Wnt signaling
Canis familiaris pathway, WikiPathways WP4844
This pathway was inferred from Homo sapiens pathway WP4844.gpml (WP4844_r142099) with a 91.0% conversion rate.
Classified as: Wnt signaling pathway; osteoblast; disease pathway; myoblast; fat cell; mesenchymal stem cell; progeria

This pathway represents the different molecular interactions that may occur following the dis-regulation of signaling pathways in adipocyte differentiation and proliferation.  That may result in the abnormal distribution of white adipose tissue, leading to the onset of lipodystrophic syndromes.  This laminopathic pathway stems from mutations mainly occurring in the LMNA gene, and can be associated with the onset of other laminopathic syndromes due to a malfunction in the lamin A processing pathway.  Other laminopathic diseases are associated with LMNA mutations, thus this pathway represents the overlapping interactions in such phenotypic diseases.

Linked pathways: Wnt signaling; SREBP signaling; Progeria; Notch signaling
Diagram labels: Legend; Human MSC; Farnesyl group; CH3; Phosphate; Ubiquitin; Process with unknown interacting molecules; Laminopathic signaling; Myoblast; Osteoblast; Preadipocytes; Nucleus; Adipocytes; Co-localization; + feedback; RISC complex
Notes on components:
- SLC2A4: GLUT4- associated with noninsulin diabetes mellitus
- ADIPOQ: glucose regulation and fatty acid oxidation metabolism --> is secreated from adipose tissue. "Adiponectin" originally.
- MIRLET7B: targets HMGA2, decreasing it --> high amounts in mature adipocytes
- [Wnt signaling]: Wnt signaling inhibits protease complex to allow for beta catenin localisation into the nucleus and prevent its degredation
- [Wnt signaling]: Wnt signaling functions as an adipogenic switch. When it is on, adipogenesis is repressed --> in first days of adipogenesis- differentiation is blocked when it is off, adipogenesis is initiated. when disrupted = spontaneous adipogenesis
- [Wnt signaling]: In Wnt signaling absence, myoblasts are reprogrammed to the adipocyte lineage and undergo spontaneous differentiation.
- PPARG: is down regulated following overexpression of miR33B
- CEBPB: activated in early stages of adipogenesis --> activates transcription of PPARG and CEBPA by binding to promoter region in later stages of adipogenesis as are anti mitotic- promote terminal differentiation
- CEBPA: is down regulated following overexpression of miR33B
- WNT10B: upregulation will stimulate wnt signaling to down regulate adipogenesis
- LMNA: Single point mutations = AD-EMD
- MIR33B: intronic microRNA located within the genes encoding SREBP are transcribed in concert with their host genes and function alongside them to regulate cholesterol/FA and glucose metabolism
- MIR33B: MIR33b is highly induced upon differentiation of human preadipocytes + SREBP1
- MIR33B: inhibition of MiR-33b enhances lipid droplet accumilation + its overexpression impaired preadipocyte proliferation + PPARG activation --> may be mediated by targeting HMGA2/CDK6+ others
- MIR33B: overexpression of miR-33b causes reduced preadipocyte proliferation and impaired differentiation e inhibition of miR-33b enhanced lipid accumulation in differentiating adipocytes
- MIR33B: negative regulator of adipogenesis, despite being highly upregulated during the later stages of adipocyte differentiation.
- PPARG: Novel F388L mutation is associated with a form of partial lipodystrophy
- LMNA: LMNA heterozygous splicing mutation --> loss of exon 11 results in a truncated pre lamin A - removal of Carboxyl terminal motif - interaction with other proteins - disrupted function
- LMNA: can also result from ZMPSTE24 mutations - premature stop codon - no propper processing of lamin A - can also result from null mutations
- HMGA2: chromatin remodeling factor--> important role in the clonal-expansion phase of adipogenesis - may be able to control critical genes involved in cellular proliferation--> loss of HMGA2 impairs adipocyte differentiation
- HMGA2: overexpression of miR33B caused a significant reduction in HMGA2
- HMGA2: HMGA2 is induced during the clonal-expansion phase of adipogenesis but reduced following terminal differentiation
- EMD: Mutations are linked to X-EMD
Literature for components:
- MIRLET7B: PMID 19324969
- CEBPD: PMID 12006103
- CEBPB: PMID 12006103, 8175923
- WNT10B: PMID 19008118
- SREBF1: PMID 11929849
- MIR33B: PMID 26830228
- LMNA: PMID 11929849
- PPARG: PMID 12453919
- [SREBP signaling]: PMID 8156598
- LMNA: PMID 15317753
- DICER1: PMID 19342379
- EMD: PMID 10673356
References:
- Lloyd, D.J et al. (2002) A novel interaction between lamin A and SREBP1: implications for partial lipodystrophy and other laminopathies Human Molecular Genetics, 11(7), 769–777. PMID 11929849
- Pratt AJ et al. (2009) The RNA-induced silencing complex: a versatile gene-silencing machine. J Biol Chem. PMID 19342379
- Navarro, C. L et al. (2004) Lamin A and ZMPSTE24 (FACE-1) defects cause nuclear disorganization and identify restrictive dermopathy as a lethal neonatal laminopathy Human Molecular Genetics,13(20), 2493–2503. PMID 15317753
- Christodoulides C et al. (2009) Adipogenesis and WNT signalling Trends Endocrinol Metab. PMID 19008118
- Akiyama, T (2000) Wnt/beta-catenin signaling Cytokine Growth Factor Reviews, 11(4),273-282. PMID 10959075
- DE BOER, J et al. (2004) Effects of Wnt Signaling on Proliferation and Differentiation of Human Mesenchymal Stem Cells TISSUE ENGINEERING,10, 3/4. PMID 15165456
- Clements, L et al. (2000) Direct Interaction Between Emerin and Lamin A Biochemical and Biophysical Research Communications, 267(3), 709-714. PMID 10673356
- Aberle H et al. (1997) beta-catenin is a target for the ubiquitin-proteasome pathway. EMBO J. PMID 9233789
- Ling, L et al. (2009) Wnt signaling controls the fate of mesenchymal stem cells Gene, 433(1-2), 1-7. PMID 19135507
- Guo, L. G et al. (2014) Transcriptional regulation of adipocyte differentiation: a central role for CCAAT/enhancer-binding protein (C/EBP) β The Journal of Biological Chemistry 290, 755-761. PMID 25451943
- Price, N. L et al. (2016) SREBP-1c/MicroRNA 33b Genomic Loci Control Adipocyte Differentiation Molecular and Cellular Biology, 36(7). PMID 26830228
- Voronkov, A et al. (2013) Wnt/beta-Catenin Signaling and Small Molecule Inhibitors Current Pharmaceutical Design,19, 634-664. PMID 23016862
- Ramji, D. P et al. (2002) CCAAT/enhancer-binding proteins: structure, function and regulation Biochem. J, 365, 561–575. PMID 12006103
- Hegele, R. A et al. (2002) PPARG F388L, a Transactivation-Deficient Mutant, in Familial Partial Lipodystrophy Diabetes, 51(12): 3586-3590. PMID 12453919
- Ross, S. E et al. (2000) Inhibition of Adipogenesis by Wnt Signaling Science, 289(5481), 950-953. PMID 10937998
- Sun, T et al. (2009) MicroRNA let-7 Regulates 3T3-L1 Adipogenesis Molecular Endocrinology, 23(6),925-931. PMID 19324969
- Wang, X et al. (1994) SREBP-1, a membrane-bound transcription factor released by sterol-regulated proteolysis Cell, 77(1), 53-62. PMID 8156598
- Sinensky, M et al. (1994) The processing pathway of prelamin A Journal of Cell Science 107, 61-67. PMID 8175923
- Markiewicz, E et al. (2006) The inner nuclear membrane protein Emerin regulates b-catenin activity by restricting its accumulation in the nucleus The EMBO Journal, 25, 3275-85. PMID 16858403